Pathway: Nitrogen metabolism - Phytohabitans suffuscus
KEGG pathway psuu00910
Organism: Phytohabitans suffuscus (Prokaryotes > Bacteria > Actinomycetota > Phytohabitans)
Projected from a reference pathway through KEGG orthologs, so not all of it need apply to this organism.
Class: Metabolism > Energy metabolism

The biological process of the nitrogen cycle is a complex interplay among different microorganisms catalyzing different reactions, where nitrogen is found in various oxidation states ranging from +5 in nitrate to -3 in ammonia. The core nitrogen cycle involves four reduction pathways and two oxidation pathways. Nitrogen fixation is the process of reducing atmospheric molecular nitrogen to ammonia, a biologically useful reduced form incorporated into amino acids and other vital compounds. The ability of fixing atmospheric nitrogen by the nitrogenase enzyme complex is present in restricted prokaryotes (diazotrophs). The other reduction pathways are assimilatory nitrate reduction and dissimilatory nitrate reduction both for conversion to ammonia, and denitrification. Denitrification is a respiration in which nitrate or nitrite is reduced as a terminal electron acceptor under low oxygen or anoxic conditions, producing gaseous nitrogen compounds (N2, NO and N2O) to the atmosphere. The two oxidation pathways are nitrification and anaerobic ammonium oxidation (anammox). Nitrification is the oxidation of ammonia (NH3) with oxygen into nitrite followed by the oxidation of nitrite into nitrate. The first step is performed by ammonia-oxidizing microorganisms (e.g., Nitrosomonas and Nitrosococcus) and the second step by nitrite-oxidizing microorganisms (e.g., Nitrobacter). Anammox is a biochemical process of oxidizing ammonium (NH4+) into dinitrogen gas (N2) using nitrite as an electron acceptor. It occurs in the anammoxosome, a membrane bound compartment inside the cytoplasm, of anammox bacteria (e.g., Planctomycetes).

Reactions:
Nitrite => Ammonia. Ammonia + 3 NAD+ + 2 H2O <=> Nitrite + 3 NADH + 3 H+ (R00787, EC 1.7.1.15). Catalysed by nitrite reductase (NADH) large subunit: nasB (Psuf_040950); nitrite reductase (NADH) small subunit: nasD (Psuf_040940).
Ammonia => L-Glutamine. ATP + L-Glutamate + Ammonia <=> ADP + Orthophosphate + L-Glutamine (R00253, EC 6.3.1.2). Catalysed by glutamine synthetase: Psuf_003960, glnA (Psuf_013770), Psuf_013910, Psuf_049890.
L-Glutamate <=> Ammonia. L-Glutamate + NAD+ + H2O <=> 2-Oxoglutarate + Ammonia + NADH + H+ (R00243, EC 1.4.1.2, 1.4.1.3). Catalysed by glutamate dehydrogenase (NAD(P)+): Psuf_052960, Psuf_093940; glutamate dehydrogenase: Psuf_047180, Psuf_047200.
L-Glutamate <=> Ammonia. L-Glutamate + NADP+ + H2O <=> 2-Oxoglutarate + Ammonia + NADPH + H+ (R00248, EC 1.4.1.13, 1.4.1.3). Catalysed by glutamate dehydrogenase (NAD(P)+): Psuf_052960, Psuf_093940; glutamate synthase (NADPH) large chain: gltB (Psuf_057430); glutamate synthase (NADPH) small chain: gltD (Psuf_057440).
L-Glutamine => L-Glutamate. 2 L-Glutamate + NADP+ <=> L-Glutamine + 2-Oxoglutarate + NADPH + H+ (R00114, EC 1.4.1.13). Catalysed by glutamate synthase (NADPH) large chain: gltB; glutamate synthase (NADPH) small chain: gltD.
CO2 => HCO3-. HCO3- + H+ <=> CO2 + H2O (R10092, EC 4.2.1.1). Catalysed by carbonic anhydrase: Psuf_079320.
2-Nitropropane => Nitrite. Ethylnitronate + Oxygen + Reduced FMN <=> Acetaldehyde + Nitrite + FMN + H2O (R00025, EC 1.13.12.16). Catalysed by nitronate monooxygenase: Psuf_010850.
Formamide => Ammonia + Formate. Formamide + H2O <=> Formate + Ammonia (R00524, EC 3.5.1.49). Catalysed by formamidase: Psuf_054500.

Other genes on the map:
Psuf_041030: MFS transporter [K02575]

Compounds on the reference map, across all species:
Oxygen; CO2; Ammonia; L-Glutamate; Formate; L-Glutamine; Nitrite; Carbamoyl phosphate; Hydroxylamine; Nitrate; HCO3-; Formamide; Nitric oxide; Nitrogen; Nitrile; Nitrous oxide; Cyanate; Carbamate; Hydrazine; Nitroalkane

Related pathways:
Arginine biosynthesis; Alanine, aspartate and glutamate metabolism; Cyanoamino acid metabolism; Glyoxylate and dicarboxylate metabolism; Methane metabolism; Other carbon fixation pathways
